A KEGG organism pathway
Organism: Streptomyces cinnabarinus (Prokaryotes > Bacteria > Actinomycetota > Streptomyces)
Genes are placed on KEGG's reference pathway by orthology. The organism may not use every step.

Reaction sequence 1:
1. Pyruvate => (S)-2-Acetolactate. (S)-2-Acetolactate + CO2 <=> 2 Pyruvate (R00226, EC 2.2.1.6). Catalysed by acetolactate synthase I/II/III large subunit: STRCI_003132, STRCI_005683; acetolactate synthase I/III small subunit: ilvN (STRCI_005684).
2. (S)-2-Acetolactate <=> 3-Hydroxy-3-methyl-2-oxobutanoic acid (R05071, EC 1.1.1.86). Catalysed by ketol-acid reductoisomerase: ilvC (STRCI_005685).
3. 3-Hydroxy-3-methyl-2-oxobutanoic acid <=> (R)-2,3-Dihydroxy-3-methylbutanoate. (R)-2,3-Dihydroxy-3-methylbutanoate + NADP+ <=> 3-Hydroxy-3-methyl-2-oxobutanoic acid + NADPH + H+ (R04440, EC 1.1.1.86). Catalysed by ketol-acid reductoisomerase: ilvC.
- Alternative to steps 2-3: (S)-2-Acetolactate => (R)-2,3-Dihydroxy-3-methylbutanoate. (R)-2,3-Dihydroxy-3-methylbutanoate + NADP+ <=> (S)-2-Acetolactate + NADPH + H+ (R04439, EC 1.1.1.86). Catalysed by ketol-acid reductoisomerase: ilvC.
4. (R)-2,3-Dihydroxy-3-methylbutanoate => 3-Methyl-2-oxobutanoic acid. (R)-2,3-Dihydroxy-3-methylbutanoate <=> 3-Methyl-2-oxobutanoic acid + H2O (R04441, EC 4.2.1.9). Catalysed by dihydroxy-acid dehydratase: ilvD (STRCI_004590).
5. 3-Methyl-2-oxobutanoic acid => L-Valine. L-Valine + 2-Oxoglutarate <=> 3-Methyl-2-oxobutanoic acid + L-Glutamate (R01214, EC 2.6.1.42). Catalysed by branched-chain amino acid aminotransferase: STRCI_001602, STRCI_001886, STRCI_005702.
6. New starting compound: 2-Oxobutanoate => (S)-2-Aceto-2-hydroxybutanoate. Pyruvate + 2-Oxobutanoate <=> (S)-2-Aceto-2-hydroxybutanoate + CO2 (R08648, EC 2.2.1.6). Catalysed by acetolactate synthase I/II/III large subunit: STRCI_003132, STRCI_005683; acetolactate synthase I/III small subunit: ilvN.
7. (S)-2-Aceto-2-hydroxybutanoate <=> (R)-3-Hydroxy-3-methyl-2-oxopentanoate (R05069, EC 1.1.1.86). Catalysed by ketol-acid reductoisomerase: ilvC.
8. (R)-3-Hydroxy-3-methyl-2-oxopentanoate <=> (R)-2,3-Dihydroxy-3-methylpentanoate. (R)-2,3-Dihydroxy-3-methylpentanoate + NADP+ <=> (R)-3-Hydroxy-3-methyl-2-oxopentanoate + NADPH + H+ (R05068, EC 1.1.1.86). Catalysed by ketol-acid reductoisomerase: ilvC.
9. (R)-2,3-Dihydroxy-3-methylpentanoate => (S)-3-Methyl-2-oxopentanoic acid. (R)-2,3-Dihydroxy-3-methylpentanoate <=> (S)-3-Methyl-2-oxopentanoic acid + H2O (R05070, EC 4.2.1.9). Catalysed by dihydroxy-acid dehydratase: ilvD.
10. (S)-3-Methyl-2-oxopentanoic acid => L-Isoleucine. L-Isoleucine + 2-Oxoglutarate <=> (S)-3-Methyl-2-oxopentanoic acid + L-Glutamate (R02199, EC 2.6.1.42). Catalysed by branched-chain amino acid aminotransferase: STRCI_001602, STRCI_001886, STRCI_005702.

Reaction sequence 2:
1. 3-Methyl-2-oxobutanoic acid + Acetyl-CoA => alpha-Isopropylmalate. alpha-Isopropylmalate + CoA <=> Acetyl-CoA + 3-Methyl-2-oxobutanoic acid + H2O (R01213, EC 2.3.3.13). Catalysed by 2-isopropylmalate synthase: leuA (STRCI_002809), cimA (STRCI_005709).
2. alpha-Isopropylmalate <=> (2R,3S)-3-Isopropylmalate. alpha-Isopropylmalate <=> 2-Isopropylmaleate + H2O (R03968, EC 4.2.1.33). Catalysed by 3-isopropylmalate/(R)-2-methylmalate dehydratase large subunit: leuC (STRCI_005739); 3-isopropylmalate/(R)-2-methylmalate dehydratase small subunit: leuD (STRCI_005740). Then: (2R,3S)-3-Isopropylmalate <=> 2-Isopropylmaleate + H2O (R04001, EC 4.2.1.33). Catalysed by 3-isopropylmalate/(R)-2-methylmalate dehydratase large subunit: leuC; 3-isopropylmalate/(R)-2-methylmalate dehydratase small subunit: leuD.
3. (2R,3S)-3-Isopropylmalate => 4-Methyl-2-oxopentanoate. (2R,3S)-3-Isopropylmalate + NAD+ <=> (2S)-2-Isopropyl-3-oxosuccinate + NADH + H+ (R04426, EC 1.1.1.85). Catalysed by 3-isopropylmalate dehydrogenase: STRCI_005701. Then: 4-Methyl-2-oxopentanoate + CO2 <=> (2S)-2-Isopropyl-3-oxosuccinate (R01652). Non-enzymatic.

Reaction sequence 3 (genes listed for only part of it):
1. Pyruvate => (R)-2-Methylmalate. Reaction R07399. No gene is listed for this step.
2. (R)-2-Methylmalate => 2-Methylmaleate. (R)-2-Methylmalate <=> 2-Methylmaleate + H2O (R03896, EC 4.2.1.35). Catalysed by 3-isopropylmalate/(R)-2-methylmalate dehydratase large subunit: leuC; 3-isopropylmalate/(R)-2-methylmalate dehydratase small subunit: leuD.
3. 2-Methylmaleate => D-erythro-3-Methylmalate. 2-Methylmaleate + H2O <=> D-erythro-3-Methylmalate (R03898, EC 4.2.1.35). Catalysed by 3-isopropylmalate/(R)-2-methylmalate dehydratase large subunit: leuC; 3-isopropylmalate/(R)-2-methylmalate dehydratase small subunit: leuD.
4. D-erythro-3-Methylmalate => 2-Oxobutanoate. 2-Oxobutanoate + CO2 + NADH + H+ <=> D-erythro-3-Methylmalate + NAD+ (R00994, EC 1.1.1.85). Catalysed by 3-isopropylmalate dehydrogenase: STRCI_005701.

Further reactions:
- L-Threonine => 2-Oxobutanoate. L-Threonine <=> 2-Oxobutanoate + Ammonia (R00996, EC 4.3.1.19). Catalysed by threonine dehydratase: STRCI_000214, ilvA (STRCI_005139).
- 3-Methyl-2-oxobutanoic acid <=> L-Valine. L-Valine + Pyruvate <=> 3-Methyl-2-oxobutanoic acid + L-Alanine (R01215, EC 2.6.1.66). Catalysed by alanine-synthesizing transaminase: STRCI_005168, STRCI_006482.
- L-Leucine <=> 4-Methyl-2-oxopentanoate. L-Leucine + 2-Oxoglutarate <=> 4-Methyl-2-oxopentanoate + L-Glutamate (R01090, EC 2.6.1.42). Catalysed by branched-chain amino acid aminotransferase: STRCI_001602, STRCI_001886, STRCI_005702.

Name of this pathway: Valine, leucine and isoleucine biosynthesis - Streptomyces cinnabarinus
KEGG pathway scir00290
Class: Metabolism > Amino acid metabolism

Modules complete in this genome:
- Valine/isoleucine biosynthesis, pyruvate => valine / 2-oxobutanoate => isoleucine (M00019)
- Isoleucine biosynthesis, threonine => 2-oxobutanoate => isoleucine (M00570)
- Leucine biosynthesis, 2-oxoisovalerate => 2-oxoisocaproate (M00432)
